Tetrahydrofolate interconversion in Calidris pygmaea

Class: One-carbon metabolism. Proteins placed by automatic annotation (unreviewed entries).

Member: glycine hydroxymethyltransferase (EC 2.1.2.1). Genes: ENSCPGG00000001359.1 (A0A8C3J874), ENSCPGG00000005632.1 (A0A8C3JJM2)
  (6R)-5,10-methylene-5,6,7,8-tetrahydrofolate + glycine + H2O = (6S)-5,6,7,8-tetrahydrofolate + L-serine [RHEA:15481]
Member: methylenetetrahydrofolate reductase (NADPH) (EC 1.5.1.53); methylenetetrahydrofolate reductase [NAD(P)H] (EC 1.5.1.20). Genes: ENSCPGG00000008116.1 (A0A8C3PLV3)
  (6S)-5-methyl-5,6,7,8-tetrahydrofolate + NADP(+) = (6R)-5,10-methylene-5,6,7,8-tetrahydrofolate + NADPH + H(+) [RHEA:19817]
Member: methenyltetrahydrofolate cyclohydrolase (EC 3.5.4.9); formate--tetrahydrofolate ligase (EC 6.3.4.3). Genes: ENSCPGG00000017374.1 (A0A8C3KLZ3)
  (6R)-5,10-methenyltetrahydrofolate + H2O = (6R)-10-formyltetrahydrofolate + H(+) [RHEA:23700]
  (6S)-5,6,7,8-tetrahydrofolate + formate + ATP = (6R)-10-formyltetrahydrofolate + ADP + phosphate [RHEA:20221]
Other members. Genes: ENSCPGG00000018502.1 (A0A8C3KPX3)
